# Chromatin organisation > post-translational histone modification > PRC1 bifunctional histone ubiquitination and methylation reader complex > associated factors > methylation reader (SHL/EBS)

Organism: Spirodela polyrhiza
Source: MapMan bin assignment (MapMan store resource 545)

Genes assigned to this bin (3):
- spipo10g0047200
- spipo12g0007700
- spipo5g0026900

Identifier: 12.3.4.2.1
Parent bin: Chromatin organisation > post-translational histone modification > PRC1 bifunctional histone ubiquitination and methylation reader complex > associated factors
